Erythritol degradation in Octadecabacter antarcticus 307

Class: Carbohydrate metabolism. Proteins placed by automatic annotation (unreviewed entries).

Member: L-erythrulose-1-phosphate isomerase (EC 5.3.1.33). Genes: tpiA (OAN307_c33290, M9R9F1)
  L-erythrulose 1-phosphate = D-erythrulose 4-phosphate [RHEA:49588]
